Organism: Gossypium hirsutum
Source: MapMan bin assignment (PLAZA 5.0)

Genes assigned to this bin (3):
- Gohir.A02G105500
- Gohir.D03G078300
- Gohir.D08G134600

MapMan bin: Secondary metabolism > terpenoids > methylerythritol phosphate (MEP) pathway > 2-C-methyl-D-erythritol 2,4-cyclodiphosphate synthase
Identifier: 9.1.2.6
Parent bin: Secondary metabolism > terpenoids > methylerythritol phosphate (MEP) pathway
